MapMan bin: RNA processing > RNA modification > tRNA maturation > tRNA methylation > TRM11-TRM112 tRNA guanine-methyltransferase complex > component TRM11
Species: Marchantia polymorpha
Database: MapMan bin assignment (MapMan store resource 538)
Identifier: 16.2.4.12.5.1
Parent bin: RNA processing > RNA modification > tRNA maturation > tRNA methylation > TRM11-TRM112 tRNA guanine-methyltransferase complex

Genes assigned to this bin (1):
- mapoly0006s0193
